L-kynurenine degradation in Macrococcoides canis

Class: Amino-acid degradation. Proteins placed by automatic annotation (unreviewed entries).

Sub-pathway: L-alanine and anthranilate from L-kynurenine
Step 1 of 1: kynureninase (EC 3.7.1.3). Genes: kynU_1 (MCCS_15040, A0A1W7AC22)
  L-kynurenine + H2O = anthranilate + L-alanine + H(+) [RHEA:16813]
  3-hydroxy-L-kynurenine + H2O = 3-hydroxyanthranilate + L-alanine + H(+) [RHEA:25143]
